Organism: Utricularia gibba
Source: MapMan bin assignment (PLAZA 5.0)

Genes assigned to this bin (2):
- unitig_82.g27116
- unitig_748.g7709

MapMan bin: Carbohydrate metabolism > starch metabolism > degradation > phosphorylation > dikinase regulator (ESV1)
Identifier: 3.2.3.1.3
Parent bin: Carbohydrate metabolism > starch metabolism > degradation > phosphorylation
